Limonene and pinene degradation - Nocardioides seonyuensis
KEGG pathway nsn00903
Organism: Nocardioides seonyuensis (Prokaryotes > Bacteria > Actinomycetota > Nocardioides)
Derived from the reference map by orthology, which does not show that the pathway is active here.
Only part of this genome's gene assignments is listed here.
Class: Metabolism > Metabolism of terpenoids and polyketides

Reactions:
(3S,6R)-6-Isopropenyl-3-methyl-2-oxo-oxepanone => (5R)-6-Hydroxy-5-isopropenyl-2-methylhexanoate. (3S,6R)-6-Isopropenyl-3-methyl-2-oxo-oxepanone + H2O <=> (5R)-6-Hydroxy-5-isopropenyl-2-methylhexanoate (R06391, EC 3.1.1.83). Catalysed by epsilon-lactone hydrolase: EXE58_05635.
(4R,7R)-4-Isopropenyl-7-methyl-2-oxo-oxepanone => (3R)-6-Hydroxy-3-isopropenyl-heptanoate. (4R,7R)-4-Isopropenyl-7-methyl-2-oxo-oxepanone + H2O <=> (3R)-6-Hydroxy-3-isopropenyl-heptanoate (R06390, EC 3.1.1.83). Catalysed by epsilon-lactone hydrolase: EXE58_05635.
Perillyl aldehyde => Perillic acid. Perillyl aldehyde + H2O + NAD+ <=> Perillic acid + NADH + H+ (R06366, EC 1.2.1.3). Catalysed by aldehyde dehydrogenase (NAD+): EXE58_12720.
(3S,6S)-6-Isopropenyl-3-methyl-2-oxo-oxepanone => (5S)-6-Hydroxy-5-isopropenyl-2-methylhexanoate. (3S,6S)-6-Isopropenyl-3-methyl-2-oxo-oxepanone + H2O <=> (5S)-6-Hydroxy-5-isopropenyl-2-methylhexanoate (R06393, EC 3.1.1.83). Catalysed by epsilon-lactone hydrolase: EXE58_05635.
(4S,7R)-4-Isopropenyl-7-methyl-2-oxo-oxepanone => (3S)-6-Hydroxy-3-isopropenyl-heptanoate. (4S,7R)-4-Isopropenyl-7-methyl-2-oxo-oxepanone + H2O <=> (3S)-6-Hydroxy-3-isopropenyl-heptanoate (R06392, EC 3.1.1.83). Catalysed by epsilon-lactone hydrolase: EXE58_05635.
Limonene-1,2-epoxide => Limonene-1,2-diol. Limonene-1,2-epoxide + H2O <=> Limonene-1,2-diol (R05784, EC 3.3.2.8). Catalysed by limonene-1,2-epoxide hydrolase: EXE58_15420.
(4S)-Limonene-1,2-epoxide => (1R,2R,4S)-Limonene-1,2-diol. (4S)-Limonene-1,2-epoxide + H2O <=> (1R,2R,4S)-Limonene-1,2-diol (R09387, EC 3.3.2.8). Catalysed by limonene-1,2-epoxide hydrolase: EXE58_15420.
